UMP biosynthesis via de novo pathway in Paracoccus haematequi

Class: Pyrimidine metabolism. Proteins placed by automatic annotation (unreviewed entries).

Sub-pathway: (S)-dihydroorotate from bicarbonate
Step 1 of 3: carbamoyl-phosphate synthase (glutamine-hydrolyzing) (EC 6.3.5.5); glutaminase (EC 3.5.1.2). Genes: carA (PARHAE_00219, A0A3S4CH42)
  hydrogencarbonate + L-glutamine + 2 ATP + H2O = carbamoyl phosphate + L-glutamate + 2 ADP + phosphate + 2 H(+) [RHEA:18633]
  L-glutamine + H2O = L-glutamate + NH4(+) [RHEA:15889]
Step 1 of 3: carbamoyl-phosphate synthase (glutamine-hydrolyzing) (EC 6.3.5.5); carbamoyl-phosphate synthase (ammonia) (EC 6.3.4.16). Genes: carB (PARHAE_01518, A0A3S4DAV9)
  hydrogencarbonate + L-glutamine + 2 ATP + H2O = carbamoyl phosphate + L-glutamate + 2 ADP + phosphate + 2 H(+) [RHEA:18633]
  hydrogencarbonate + NH4(+) + 2 ATP = carbamoyl phosphate + 2 ADP + phosphate + 2 H(+) [RHEA:18029]
Step 2 of 3: aspartate carbamoyltransferase (EC 2.1.3.2). Genes: pyrB (PARHAE_00387, A0A447IIF9)
  carbamoyl phosphate + L-aspartate = N-carbamoyl-L-aspartate + phosphate + H(+) [RHEA:20013]
Step 3 of 3: dihydroorotase (EC 3.5.2.3). Genes: pyrC_2 (PARHAE_03567, A0A447IS65)
  (S)-dihydroorotate + H2O = N-carbamoyl-L-aspartate + H(+) [RHEA:24296]

Sub-pathway: orotate from (S)-dihydroorotate (quinone route)
Step 1 of 1: dihydroorotate dehydrogenase (quinone) (EC 1.3.5.2). Genes: pyrD (PARHAE_02153, A0A447IN89)
  (S)-dihydroorotate + a quinone = orotate + a quinol [RHEA:30187]

Sub-pathway: UMP from orotate
Step 1 of 2: orotate phosphoribosyltransferase (EC 2.4.2.10). Genes: pyrE (PARHAE_03566, A0A447ISA0)
  orotidine 5'-phosphate + diphosphate = orotate + 5-phospho-alpha-D-ribose 1-diphosphate [RHEA:10380]
Step 2 of 2: orotidine-5'-phosphate decarboxylase (EC 4.1.1.23). Genes: pyrF (PARHAE_00528, A0A447IIK9)
  orotidine 5'-phosphate + H(+) = UMP + CO2 [RHEA:11596]
